Lysine biosynthesis in Pseudopedobacter saltans DSM 12145
Subsystem of EMBL GEMs Pseudopedobacter saltans DSM 12145, a genome-scale metabolic model of Pseudopedobacter saltans DSM 12145. It holds 4 reactions and 3 genes.
The model file names no subsystems; reactions are grouped by the subsystem or pathway that their identifiers have in BiGG, VMH, KEGG or MetaCyc, so a group may be only a fragment of its pathway.

- 2,3-Dihydrodipicolinate + H+ + Nicotinamide adenine dinucleotide - reduced <-> Nicotinamide adenine dinucleotide + 2,3,4,5-Tetrahydrodipicolinate in the cytosol. Dihydrodipicolinate reductase (NADH) reversible (EC 1.3.1.26), encoded by WP_013631346.1.
- Acetyl-CoA + H2O + 2,3,4,5-Tetrahydrodipicolinate -> Coenzyme A + N-Acetyl-L-2-amino-6-oxopimelate in the cytosol. L-2,3,4,5-tetrahydrodipicolinate N2-acetyltransferase (EC 2.3.1.89), encoded by WP_013633829.1.
- L-Glutamate + N-Acetyl-L-2-amino-6-oxopimelate <-> 2-Oxoglutarate + N6-Acetyl-LL-2,6-diaminoheptanedioate in the cytosol. E N-acetyl-L,L-diaminopimelate aminotransferase (EC 2.6.1.-), encoded by WP_013631261.1.
- H2O + N6-Acetyl-LL-2,6-diaminoheptanedioate <-> LL-2,6-Diaminoheptanedioate + Acetate in the cytosol. N-acetyl-L,L-diaminopimelate deacetylase (EC 3.5.1.47), no gene assigned.